AGORA2 Rhodococcus equi 103S, a genome-scale metabolic model of Rhodococcus equi 103S: subsystems with one or two reactions

- 10-Deoxymethymycin + H+ + NADPH + O2 → H2O + Methymycin + NADP+ in the cytosol. 10-deoxymethymycin,reduced ferredoxin:oxygen oxidoreductase (methymycin-forming), encoded by WP_013416757.1.
- 10-Deoxymethymycin + H+ + NADPH + O2 → H2O + NADP+ + Neomethymycin in the cytosol. 10-deoxymethymycin,reduced ferredoxin:oxygen oxidoreductase (neomethymycin-forming), encoded by WP_013416757.1.
Subsystem: Biosynthesis of 12-, 14- and 16-membered macrolides

- 3-Chlorocatechol + O2 ⇌ 3-Chloro-2-hydroxymuconic semialdehyde + H+ in the cytosol. 3-chlorocatechol:oxygen 1,2-oxidoreductase (decyclizing), encoded by REQ_RS04380.
Subsystem: Chlorocyclohexane and chlorobenzene degradation

- (Hydroxymethylphenyl)succinyl-CoA + NAD+ ⇌ Benzoylsuccinyl-CoA + H+ + NADH in the cytosol. (3S)-3-Hydroxyacyl-CoA:NAD+ oxidoreductase, encoded by REQ_RS01865 or REQ_RS00605 or REQ_RS03575 or WP_013414645.1 or REQ_RS10025 or REQ_RS06945 or REQ_RS18805 or REQ_RS20890 or WP_005513589.1.
- 4-Methylmuconolactone ⇌ 3-Methylmuconolactone in the cytosol. 4-Carboxymethyl-4-methylbut-2-en-1,4-olide methylmutase, encoded by WP_044991321.1.
Subsystem: Toluene degradation

- 3-hydroxypropanoyl-CoA(4-) → H2O + acryloyl-CoA(4-) in the cytosol. 3-Hydroxypropionyl-CoA hydro-lyase irreversible, encoded by WP_005517202.1 or REQ_RS21155 or REQ_RS21630 or WP_037086177.1 or WP_022598246.1 or REQ_RS15295 or REQ_RS03425 or WP_041674794.1 or WP_013415423.1 or REQ_RS02790 or WP_005515581.1 or WP_005515532.1 or WP_041673980.1 or WP_013414769.1 or WP_013414662.1 or REQ_RS05100 or WP_013415386.1 or REQ_RS00325 or WP_005516504.1 or REQ_RS22445 or REQ_RS07245 or WP_005517080.1 or REQ_RS10025 or WP_013415474.1 or REQ_RS03590 or REQ_RS07585 or WP_013417534.1 or WP_022597206.1 or REQ_RS07875 or WP_005514965.1 or REQ_RS05020 or REQ_RS01990 or REQ_RS15605 or WP_005514407.1 or WP_005514861.1 or REQ_RS05510 or REQ_RS22070 or WP_005515559.1 or REQ_RS07235 or WP_005516812.1 or REQ_RS06970 or WP_013415611.1 or WP_005515486.1 or REQ_RS16765 or WP_013416932.1.
- 3-hydroxypropanoyl-CoA(4-) + ADP + phosphate ⇌ 3-hydroxypropionate + ATP + CoA in the cytosol. 3-Hydroxypropionyl-CoA Synthatase, encoded by WP_013415610.1 or REQ_RS08385.
Subsystem: Carbon fixation pathways in prokaryotes

- 17-O-Acetylajmaline + H2O ⇌ Acetate + Ajmaline + H+ in the cytosol. 17-O-acetylajmaline O-acetylhydrolase, encoded by REQ_RS00290.
- 17-O-Acetylnorajmaline + H2O ⇌ Acetate + H+ + Norajmaline in the cytosol. 17-O-acetylnorajmaline O-acetylhydrolase, encoded by REQ_RS00290.
Subsystem: Indole alkaloid biosynthesis

- Apigenin 7-O-beta-D-glucoside + UDP-apiose ⇌ Apigenin 7-O-[beta-D-apiosyl-(1->2)-beta-D-glucoside] + H+ + UDP in the cytosol. UDP-apiose:apigenin 7-O-beta-D-glucoside 2-O-beta-D-apiofuranosyltransferase, encoded by REQ_RS01660.
Subsystem: Plant polysaccharide degradation

- Acetyl-CoA + Tropine ⇌ 3-Acetyltropine + CoA in the cytosol. acetyl-CoA:tropine O-acetyltransferase, encoded by WP_005515364.1.
- Acyl coenzyme A + Tropine ⇌ CoA + H+ + Tropine ester in the cytosol. acyl-CoA:tropine O-acyltransferase, encoded by WP_005515364.1.
Subsystem: Tropane, piperidine and pyridine alkaloid biosynthesis

- cis-beta-D-Glucosyl-2-hydroxycinnamate + H2O → cis-2-coumarate + D-glucose + H+ in the cytosol. Beta-D-Glucosyl-2-Coumarinate Glucohydrolase (EC 3.2.1.21), encoded by WP_049799644.1.
Subsystem: Stilbene, coumarine and lignin synthesis

- (3S)-Citryl-CoA ⇌ Acetyl-CoA + H+ + Oxaloacetate in the cytosol. (3S)-citryl-CoA oxaloacetate-lyase (acetyl-CoA-forming), encoded by REQ_RS04140 or WP_013415908.1.
Subsystem: C5-branched dibasic acid metabolism

- Cyanoglucoside + H2O ⇌ Cyanohydrin + D-glucose in the cytosol. Cyanoglycoside glucohydrolase, encoded by WP_049799644.1.
- (Z)-Phenylacetaldehyde oxime ⇌ Benzyl cyanide + H2O in the cytosol. (Z)-phenylacetaldehyde-oxime hydro-lyase, encoded by WP_041674067.1 or WP_049799633.1 or REQ_RS17315.
Subsystem: Cyanoamino acid metabolism

- CDP-4-dehydro-3-6-dideoxy-D-glucose + H2O + NAD+ ⇌ CDP-4-dehydro-6-deoxy-D-glucose + H+ + NADH in the cytosol. CDP-4-dehydro-3,6-dideoxy-D-glucose:NAD+ 3-oxydoreductase, encoded by WP_013416653.1 or WP_013414562.1.
- CDP-4-dehydro-3-6-dideoxy-D-glucose + H2O + NADP+ ⇌ CDP-4-dehydro-6-deoxy-D-glucose + H+ + NADPH in the cytosol. CDP-4-dehydro-3,6-dideoxy-D-glucose:NADP+ 3-oxydoreductase, encoded by WP_013414562.1 or WP_013416653.1.
Subsystem: Polyketide sugar unit biosynthesis

- 2,6-Dihydroxypseudooxynicotine + H2O ⇌ 2,6-Dihydroxypyridine + 4-Methylaminobutyrate + H+ in the cytosol. 2,6-dihydroxypseudooxynicotine hydrolase, encoded by REQ_RS09175.
- 2,3-Dimethylmalate ⇌ Propionate + Pyruvate in the cytosol. 2,3-Dimethylmalate pyruvate-lyase, encoded by WP_005518191.1.
Subsystem: Nicotine degradation

- 2-Oxoglutarate + Gibberellin A9 + O2 ⇌ CO2 + Gibberellin A4 + Succinate in the cytosol. (Gibberellin-9),2-oxoglutarate:oxygen oxidoreductase (3beta-hydroxylating), encoded by WP_005515624.1 or WP_013415383.1 or WP_013417290.1 or WP_013415905.1 or WP_049799598.1.
- 2-Oxoglutarate + Gibberellin 20 + O2 → CO2 + Gibberellin 1 + Succinate in the cytosol. (Gibberellin-20),2-oxoglutarate:oxygen oxidoreductase (3beta-hydroxylating), encoded by WP_005515624.1 or WP_049799598.1 or WP_013415905.1 or WP_013415383.1 or WP_013417290.1.
Subsystem: Diterpenoid biosynthesis

- L-Glutamyl-tRNA(Glu) + H+ + NADPH → L-Glutamate 1-semialdehyde + NADP+ + tRNA (Glu) in the cytosol. glutamyl-tRNA reductase (EC 1.2.1.70), encoded by REQ_RS18485 or WP_005518098.1.
- ATP + L-glutamate + tRNA (Glu) → AMP + L-Glutamyl-tRNA(Glu) + Diphosphate in the cytosol. Glutamyl-tRNA synthetase (EC 6.1.1.17), encoded by REQ_RS15395.
Subsystem: tRNA Charging

- H2O + NAD+ + trans-Citral ⇌ Geranic acid + 2 H+ + NADH in the cytosol. geranial:NAD+ oxidoreductase, encoded by WP_005515987.1 or REQ_RS02160.
- 3-Hydroxy-5-methylhex-4-enoyl-CoA + NAD+ ⇌ 5-Methyl-3-oxo-4-hexenoyl-CoA + H+ + NADH in the cytosol. 3-hydroxy-5-methylhex-4-enoyl-CoA:NAD+ oxidoreductase, encoded by REQ_RS00605 or REQ_RS01865 or REQ_RS03575 or WP_013414645.1 or REQ_RS10025 or REQ_RS18805 or REQ_RS06945 or WP_005513589.1 or REQ_RS20890.
Subsystem: Geraniol degradation

- GTP + H2O → 7,8-dihydroneopterin 3-triphosphate(4-) + Formate + H+ in the cytosol. GTP Cyclohydrolase I (EC 3.5.4.16), encoded by 685727.3.582_1.peg.
- 4a-hydroxytetrahydrobiopterin → 6,7-dihydrobiopterin + H2O in the cytosol. Tetrahydrobiopterin-4A-Carbinolamine Dehydratase, encoded by REQ_RS06855.
Subsystem: Tetrahydrobiopterin metabolism

- 2-Hydroxy-6-oxo-7-methylocta-2,4-dienoate + H2O ⇌ H+ + Isobutyrate, 2-Methylpropanoate + 2-Oxopent-4-enoate in the cytosol. 2-Hydroxy-6-oxo-7-methylocta-2,4-dienoate acylhydrolase, encoded by REQ_RS09175.
- Acetate + H+ + 2-Oxopent-4-enoate ⇌ 2-Hydroxy-6-oxo-hept-2,4-dienoate + H2O in the cytosol. 2-hydroxymuconic semi-aldehyde (m-xylene), encoded by REQ_RS09175.
Subsystem: Xylene degradation

- gibberellin A1(1-) + H2O → GA2 + D-Galactose in the cytosol. Beta-Galactosidase (EC 3.2.1.23), encoded by REQ_RS13135.
Subsystem: Glycosphingolipid metabolism

- 5(S)-HPETE(1-) + 2 Reduced glutathione → 5(S)-HETE + Oxidized glutathione + H2O in the cytosol. Glutathione Peroxidase (EC 1.11.1.9), encoded by WP_013416577.1 or REQ_RS04020 or WP_005515420.1.
Subsystem: Arachidonic acid metabolism

- H2O + Isochorismate → 2,3-Dihydro-2,3-dihydroxybenzoate + Pyruvate in the cytosol. isochorismatase (EC 3.3.2.1), encoded by WP_013414939.1 or WP_005515433.1.
Subsystem: Biosynthesis of siderophore group nonribosomal peptides

- L-cysteate(1-) + H+ → CO2 + Taurine in the cytosol. 3-Sulfoalanine Carboxy-Lyase (EC 4.1.1.15, 4.1.1.29), encoded by REQ_RS12925.
- L-arginine + Taurine ⇌ Ornithine + Taurocyamine in the cytosol. L-arginine:taurine amidinotransferase, encoded by WP_037085285.1 or REQ_RS10855.
Subsystem: Taurine and hypotaurine metabolism

- Protein serine ⇌ [Protein]-D-serine in the cytosol. [Protein]-L-serine epimerase, encoded by WP_005518299.1 or REQ_RS17830.
- ATP + Protein histidine → ADP + H+ + Protein N-pros-phosphohistidine in the cytosol. ATP:protein-L-histidine N(pi)-phosphotransferase, encoded by REQ_RS19245 or WP_013417107.1.
Subsystem: Histone phosphorylation

- H2O + N-Methyl-2-oxoglutaramate ⇌ 2-Oxoglutarate + methylammonium in the cytosol. N-Methyl-2-oxoglutaramate methylamidohydrolase, encoded by WP_005514835.1 or WP_013415431.1 or REQ_RS15750 or WP_013416465.1 or WP_013414578.1 or WP_013414468.1 or WP_041674548.1 or WP_013415650.1 or WP_013414415.1 or WP_013414643.1.
Subsystem: Primary amine metabolism

- GT1b + H2O → N-acetylneuraminate + GD1b in the cytosol. Sialidase, Cytosol (Neu2), encoded by REQ_RS05110 or WP_041674444.1 or REQ_RS10125 or WP_041674670.1.
Subsystem: O-glycan degradation

- N-methylputrescinium(2+) + O2 → 1-methylpyrrolinium + Hydrogen peroxide + Ammonium in the cytosol. N-Methylputrescine:Oxygen Oxidoreductase (Deaminating) (EC 1.4.3.6), encoded by WP_041674529.1 or WP_013415659.1.
Subsystem: Alkaloid synthesis

- Ornithine ⇌ D-ornithinium(1+) in the cytosol. Ornithine racemase, encoded by REQ_RS10025 or REQ_RS01865.
Subsystem: D-Arginine and D-ornithine metabolism

- ATP + CoA + H+ + oxalate(2-) ⇌ AMP + oxalyl-CoA + Diphosphate in the cytosol. Oxalate:CoA ligase (AMP-forming) (EC 6.2.1.8), encoded by REQ_RS14120.
Subsystem: Oxalate metabolism

- ATP + Lipoate ⇌ lipoyl-AMP(1-) + Diphosphate in the cytosol. RE1944 (EC 2.3.1.65), encoded by REQ_RS11915.
Subsystem: Lipoate metabolism

- H2O + Sedoheptulose 1,7-bisphosphate → phosphate + Sedoheptulose 7-phosphate in the cytosol. Sedoheptulose 1,7-bisphosphate 1-phosphohydrolase, encoded by WP_013416682.1 or REQ_RS12770.
Subsystem: Carbon fixation in photosynthetic organisms

- N-[(R)-pantothenoyl]-L-cysteinate + ATP ⇌ N-((R)-4-Phosphopantothenoyl)-L-cysteine + ADP + H+ in the cytosol. ATP:Pantothenate 4-Phosphotransferase (EC 2.7.1.33), encoded by REQ_RS06365.
Subsystem: CoA catabolism